Ergosterol biosynthesis in Trichoderma longibrachiatum ATCC 18648

Class: Steroid metabolism. Proteins placed by automatic annotation (unreviewed entries).

Other members. Genes: M440DRAFT_1403741 (A0A2T4BYS3)
